Inorganic Ion Transport and Metabolism in Nitritalea halalkaliphila LW7
Subsystem of EMBL GEMs Nitritalea halalkaliphila LW7, a genome-scale metabolic model of Nitritalea halalkaliphila LW7. It holds 23 reactions and 7 genes.
The model file names no subsystems; reactions are grouped by the subsystem or pathway that their identifiers have in BiGG, VMH, KEGG or MetaCyc, so a group may be only a fragment of its pathway.

1. Calcium / sodium antiporter (1:1)
   Calcium [cytosol] + Sodium [periplasm] <-> Sodium [cytosol] + Calcium [periplasm]

2. Cadmium (+2) transport in via permease (no H+)
   Cadmium [periplasm] -> Cadmium [cytosol]
   Genes: WP_009053482.1

3. Chloride transport out via proton antiport (2:1) (periplasm)
   H+ [cytosol] + 2 Chloride [periplasm] -> 2 Chloride [cytosol] + H+ [periplasm]

4. Cobalt transport in via permease (no H+)
   Co2+ [periplasm] -> Co2+ [cytosol]
   Genes: WP_009053482.1

5. Copper transport in via permease (no H+)
   Cu2+ [periplasm] -> Cu2+ [cytosol]
   Genes: WP_009053482.1

6. Iron (II) transport via ABC system (periplasm)
   ATP [cytosol] + H2O [cytosol] + Fe2+ [periplasm] -> ADP [cytosol] + Fe2+ [cytosol] + H+ [cytosol] + Phosphate [cytosol]
   Genes: WP_040671087.1

7. Iron (II) transport in via proton symport (periplasm)
   Fe2+ [periplasm] + H+ [periplasm] -> Fe2+ [cytosol] + H+ [cytosol]
   Genes: WP_083836447.1

8. Iron (+2) transport in via permease (no H+)
   Fe2+ [periplasm] -> Fe2+ [cytosol]
   Genes: WP_009053482.1

9. Fe-enterobactin transport via ABC system (periplasm), EC 3.6.3.34
   ATP [cytosol] + H2O [cytosol] + Fe-enterobactin [periplasm] -> ADP [cytosol] + Fe-enterobactin [cytosol] + H+ [cytosol] + Phosphate [cytosol]

10. Fe-enterobactin reduction (Fe(III)-unloading)
   FADH2 + 2 Fe-enterobactin -> 2 Enterochelin + FAD + 2 Fe2+ + 2 H+  (cytosol)

11. Glycosyl transferase
   Enterochelin + UDPglucose -> H+ + UDP + Enterobactin monoglycosylated  (cytosol)

12. Glycosyl transferase
   UDPglucose + Enterobactin monoglycosylated -> H+ + UDP + Salmochelin-S4  (cytosol)

13. Enterochelin transport (secretion periplasm)
   Enterochelin [periplasm] + H+ [periplasm] -> H+ [cytosol] + Enterochelin [extracellular space]
   Genes: WP_009056842.1

14. Magnesium (Mg+2) ABC transporter (ubtake, periplasm), EC 3.6.3.2
   ATP [cytosol] + H2O [cytosol] + Magnesium [periplasm] -> ADP [cytosol] + H+ [cytosol] + Magnesium [cytosol] + Phosphate [cytosol]
   Genes: WP_009055046.1

15. Manganese transport in via permease (no H+)
   Mn2+ [periplasm] -> Mn2+ [cytosol]
   Genes: WP_009053482.1

16. Ammonia reversible transport (periplasm)
   Ammonium [periplasm] <-> Ammonium [cytosol]
   Genes: none (spontaneous)

17. Nickle (Ni+2) transport out via proton antiport (periplasm)
   Nickel [cytosol] + H+ [periplasm] -> H+ [cytosol] + Nickel [periplasm]

18. Nitrate transport in via nitrite antiport (periplasm)
   Nitrite [cytosol] + Nitrate [periplasm] -> Nitrate [cytosol] + Nitrite [periplasm]

19. Salmochelin S4 transport secretion periplasm
   H+ [periplasm] + Salmochelin-S4 [periplasm] -> H+ [cytosol] + Salmochelin-S4 [extracellular space]

20. Sulfate transport in via proton symport (periplasm to cytoplasm)
   H+ [periplasm] + Sulfate [periplasm] -> H+ [cytosol] + Sulfate [cytosol]

21. Zinc transport in via permease (no H+)
   Zinc [periplasm] -> Zinc [cytosol]
   Genes: WP_009053482.1

22. Potassium transport in via proton symport (periplasm)
   H+ [periplasm] + Potassium [periplasm] -> H+ [cytosol] + Potassium [cytosol]
   Genes: WP_009054069.1

23. Potassium transport out via proton antiport (periplasm)
   Potassium [cytosol] + H+ [periplasm] -> H+ [cytosol] + Potassium [periplasm]
   Genes: WP_009053515.1